Staphylococcus auricularis JCM 2421

Carbohydrate-active enzymes of this genome, by CAZy family (locus or protein name [GenBank protein]).
Taxonomy ID: 29379
Lineage: cellular organisms; Bacteria; Bacillati; Bacillota; Bacilli; Caryophanales; Staphylococcaceae; Staphylococcus
Glycoside Hydrolases (GH) in 14 proteins; GlycosylTransferases (GT) in 16 proteins; Carbohydrate Esterases (CE) in 2 proteins; Carbohydrate-Binding Modules (CBM) in 4 proteins

GH1
  JCM2421_07410 (LacG) [BCU51969.1]
GH13
  JCM2421_11470 [BCU52375.1]
  JCM2421_20290 (TreC) [BCU53257.1]
GH25
  JCM2421_21480 [BCU53376.1]
GH32
  JCM2421_15580 (ScrB) [BCU52786.1]
GH35
  JCM2421_00820 [BCU51310.1]
GH73
  JCM2421_07330 [BCU51961.1]
  JCM2421_13920 [BCU52620.1]
  JCM2421_17770 [BCU53005.1]
  JCM2421_02010 [BCU51429.1]
  JCM2421_02190 [BCU51447.1]
GH170
  JCM2421_17840 [BCU53012.1]
GHnc
  JCM2421_16070 (SceD) [BCU52835.1]
GT2
  JCM2421_03690 [BCU51597.1]
  JCM2421_03060 [BCU51534.1]
  JCM2421_03110 [BCU51539.1]
  JCM2421_04240 [BCU51652.1]
  JCM2421_03070 [BCU51535.1]
GT4
  JCM2421_18240 [BCU53052.1]
  JCM2421_01400 (GtfA) [BCU51368.1]
  JCM2421_11000 [BCU52328.1]
GT8
  JCM2421_01410 (GtfB) [BCU51369.1]
GT26
  JCM2421_03580 [BCU51586.1]
GT28
  JCM2421_10670 (MurG) [BCU52295.1]
  JCM2421_07070 (UgtP) [BCU51935.1]
GT51
  JCM2421_10920 [BCU52320.1]
  JCM2421_14830 (MgT) [BCU52711.1]
GT119
  JCM2421_15950 [BCU52823.1]
  JCM2421_08050 [BCU52033.1]
CE9
  JCM2421_00870 [BCU51315.1]
  JCM2421_04210 [BCU51649.1]
CBM50
  JCM2421_00980 [BCU51326.1]
CBM50+CBM50
  JCM2421_03890 [BCU51617.1]
CBM50+CBM50+CBM50
  JCM2421_20350 (AaA) [BCU53263.1]
CBM50+GH19
  JCM2421_00970 [BCU51325.1]